L-histidine biosynthesis in Halalkalibaculum roseum

Class: Amino-acid biosynthesis. Proteins placed by automatic annotation (unreviewed entries).

Sub-pathway: L-histidine from 5-phospho-alpha-D-ribose 1-diphosphate
Step 1 of 9: ATP phosphoribosyltransferase (EC 2.4.2.17). Genes: hisG (G3570_03640, A0A6M1SL23)
  1-(5-phospho-beta-D-ribosyl)-ATP + diphosphate = 5-phospho-alpha-D-ribose 1-diphosphate + ATP [RHEA:18473]
Step 3 of 9: phosphoribosyl-AMP cyclohydrolase (EC 3.5.4.19); phosphoribosyl-ATP diphosphatase (EC 3.6.1.31). Genes: hisI (G3570_03560, A0A6M1T5W2)
  1-(5-phospho-beta-D-ribosyl)-5'-AMP + H2O = 1-(5-phospho-beta-D-ribosyl)-5-[(5-phospho-beta-D-ribosylamino)methylideneamino]imidazole-4-carboxamide [RHEA:20049]
  1-(5-phospho-beta-D-ribosyl)-ATP + H2O = 1-(5-phospho-beta-D-ribosyl)-5'-AMP + diphosphate + H(+) [RHEA:22828]
Step 4 of 9: 1-(5-phosphoribosyl)-5-[(5-phosphoribosylamino)methylideneamino]imidazole-4-carboxamide isomerase (EC 5.3.1.16). Genes: hisA (G3570_03585, A0A6M1SUA4)
  1-(5-phospho-beta-D-ribosyl)-5-[(5-phospho-beta-D-ribosylamino)methylideneamino]imidazole-4-carboxamide = 5-[(5-phospho-1-deoxy-D-ribulos-1-ylimino)methylamino]-1-(5-phospho-beta-D-ribosyl)imidazole-4-carboxamide [RHEA:15469]
Step 5 of 9: imidazole glycerol-phosphate synthase (EC 4.3.2.10). Genes: hisF (G3570_03565, A0A6M1SX73)
  5-[(5-phospho-1-deoxy-D-ribulos-1-ylimino)methylamino]-1-(5-phospho-beta-D-ribosyl)imidazole-4-carboxamide + L-glutamine = D-erythro-1-(imidazol-4-yl)glycerol 3-phosphate + 5-amino-1-(5-phospho-beta-D-ribosyl)imidazole-4-carboxamide + L-glutamate + H(+) [RHEA:24793]
Step 5 of 9: imidazole glycerol-phosphate synthase (EC 4.3.2.10); glutaminase (EC 3.5.1.2). Genes: hisH (G3570_03620, A0A6M1T0S2)
  5-[(5-phospho-1-deoxy-D-ribulos-1-ylimino)methylamino]-1-(5-phospho-beta-D-ribosyl)imidazole-4-carboxamide + L-glutamine = D-erythro-1-(imidazol-4-yl)glycerol 3-phosphate + 5-amino-1-(5-phospho-beta-D-ribosyl)imidazole-4-carboxamide + L-glutamate + H(+) [RHEA:24793]
  L-glutamine + H2O = L-glutamate + NH4(+) [RHEA:15889]
Step 6 of 9: imidazoleglycerol-phosphate dehydratase (EC 4.2.1.19). Genes: hisB (G3570_03625, A0A6M1SU86)
  D-erythro-1-(imidazol-4-yl)glycerol 3-phosphate = 3-(imidazol-4-yl)-2-oxopropyl phosphate + H2O [RHEA:11040]
Step 7 of 9: histidinol-phosphate transaminase (EC 2.6.1.9). Genes: hisC (G3570_04200, A0A6M1SKJ1), hisC (G3570_03630, A0A6M1SYS1)
  L-histidinol phosphate + 2-oxoglutarate = 3-(imidazol-4-yl)-2-oxopropyl phosphate + L-glutamate [RHEA:23744]
Step 9 of 9: histidinol dehydrogenase (EC 1.1.1.23). Genes: hisD (G3570_03635, A0A6M1SUB4)
  L-histidinol + 2 NAD(+) + H2O = L-histidine + 2 NADH + 3 H(+) [RHEA:20641]
